Purine nucleotide biosynthesis in Candidatus Pantoea deserta

Class: Purine metabolism. Proteins placed by automatic annotation (unreviewed entries).

Other members. Genes: purR (BBB56_15190, A0A3N4P1A3)
